Sulfur metabolism in Brevibacterium casei S18
Subsystem of AGORA2 Brevibacterium casei S18, a genome-scale metabolic model of Brevibacterium casei S18, version 2.01. It holds 7 reactions and 11 genes.

reaction | equation | compartment | EC | gene rule | PMID
Adenosine phosphosulfate reductase (Menaquinol) | Menaquinol 8 + Phosphoadenosine phosphosulfate → 2 proton + Menaquinone 8 + adenosine 3,5-bismonophosphate(4-) + Sulfite | cytosol | 1.8.4.8 | 1229781.4.2241_12.peg | -
Sulfite reductase (ferredoxin) | 3 Oxidized ferredoxin + 3 Water + Hydrogen sulfide ⇌ 3 Reduced ferredoxin + 2 proton + Sulfite | cytosol | 1.8.7.1 | g.25726.CDS.2165 | -
sulfite reductase (NADPH2) | 5 proton + 3 Nicotinamide adenine dinucleotide phosphate - reduced + Sulfite → 3 Water + Hydrogen sulfide + 3 Nicotinamide adenine dinucleotide phosphate | cytosol | 1.8.1.2 | 1229781.4.2240_16.peg | -
Thiosulfate thiol sulfurtransferase | 2 Reduced glutathione + thiosulfate(2-) ⇌ Oxidized glutathione + Hydrogen sulfide + Sulfite | cytosol | - | g.25726.CDS.22 or g.25726.CDS.2885 | -
Sulfate adenyltransferase | ATP + GTP + Water + sulfate → 5-adenylyl sulfate(2-) + GDP + hydrogenphosphate + Diphosphate | cytosol | 2.7.7.4 | 1229781.4.peg.2242 or 1229781.4.peg.2243 | -
AMP,sulfite:thioredoxin-disulfide oxidoreductase(adenosine-5-phosphosulfate-forming) | Water + Phosphoadenosine phosphosulfate + Reduced thioredoxin → AMP + 2 proton + hydrogenphosphate + Sulfite + Oxidized thioredoxin | cytosol | 1.8.4.10 | g.25726.CDS.2770 and g.25726.CDS.2770 | -
Thioredoxin reductase (EC 1.8.1.9) | proton + Nicotinamide adenine dinucleotide phosphate - reduced + Oxidized thioredoxin ⇌ Nicotinamide adenine dinucleotide phosphate + Reduced thioredoxin | cytosol | 1.8.1.9 | g.25726.CDS.1889 or g.25726.CDS.1780 or g.25726.CDS.1618 | -